# Tp57577_TGAC_v2_gene26977 targets

Organism: Trifolium pratense
Source: PlantRegMap
Method: promoter scan with the factor's binding motif, no further support

Genes with the motif in their promoter (437):
Tp57577_TGAC_v2_gene5286, Tp57577_TGAC_v2_gene27224, Tp57577_TGAC_v2_gene35699, Tp57577_TGAC_v2_gene21298, Tp57577_TGAC_v2_gene24711, Tp57577_TGAC_v2_gene27147, Tp57577_TGAC_v2_gene38508, Tp57577_TGAC_v2_gene16458, Tp57577_TGAC_v2_gene39161, Tp57577_TGAC_v2_gene26083, Tp57577_TGAC_v2_gene26440, Tp57577_TGAC_v2_gene34549, Tp57577_TGAC_v2_gene27979, Tp57577_TGAC_v2_gene39825, Tp57577_TGAC_v2_gene32126, Tp57577_TGAC_v2_gene9633, Tp57577_TGAC_v2_gene9235, Tp57577_TGAC_v2_gene23459, Tp57577_TGAC_v2_gene40610, Tp57577_TGAC_v2_gene8509, Tp57577_TGAC_v2_gene14404, Tp57577_TGAC_v2_gene5276, Tp57577_TGAC_v2_gene18001, Tp57577_TGAC_v2_gene454, Tp57577_TGAC_v2_gene8314,
Tp57577_TGAC_v2_gene3677, Tp57577_TGAC_v2_gene6727, Tp57577_TGAC_v2_gene8937, Tp57577_TGAC_v2_gene37433, Tp57577_TGAC_v2_gene34751, Tp57577_TGAC_v2_gene19077, Tp57577_TGAC_v2_gene37406, Tp57577_TGAC_v2_gene38045, Tp57577_TGAC_v2_gene1391, Tp57577_TGAC_v2_gene8962, Tp57577_TGAC_v2_gene15890, Tp57577_TGAC_v2_gene20708, Tp57577_TGAC_v2_gene23098, Tp57577_TGAC_v2_gene8159, Tp57577_TGAC_v2_gene6133, Tp57577_TGAC_v2_gene18220, Tp57577_TGAC_v2_gene9953, Tp57577_TGAC_v2_gene33469, Tp57577_TGAC_v2_gene36256, Tp57577_TGAC_v2_gene29630, Tp57577_TGAC_v2_gene9221, Tp57577_TGAC_v2_gene22557, Tp57577_TGAC_v2_gene38311, Tp57577_TGAC_v2_gene12168, Tp57577_TGAC_v2_gene5228,
Tp57577_TGAC_v2_gene21159, Tp57577_TGAC_v2_gene12489, Tp57577_TGAC_v2_gene19891, Tp57577_TGAC_v2_gene18878, Tp57577_TGAC_v2_gene8742, Tp57577_TGAC_v2_gene38366, Tp57577_TGAC_v2_gene31278, Tp57577_TGAC_v2_gene19045, Tp57577_TGAC_v2_gene8891, Tp57577_TGAC_v2_gene37424, Tp57577_TGAC_v2_gene12579, Tp57577_TGAC_v2_gene17586, Tp57577_TGAC_v2_gene1420, Tp57577_TGAC_v2_gene25525, Tp57577_TGAC_v2_gene26961, Tp57577_TGAC_v2_gene4505, Tp57577_TGAC_v2_gene15833, Tp57577_TGAC_v2_gene32334, Tp57577_TGAC_v2_gene23929, Tp57577_TGAC_v2_gene25838, Tp57577_TGAC_v2_gene9805, Tp57577_TGAC_v2_gene35418, Tp57577_TGAC_v2_gene17437, Tp57577_TGAC_v2_gene8355, Tp57577_TGAC_v2_gene20534,
Tp57577_TGAC_v2_gene10320, Tp57577_TGAC_v2_gene16880, Tp57577_TGAC_v2_gene37282, Tp57577_TGAC_v2_gene39338, Tp57577_TGAC_v2_gene26404, Tp57577_TGAC_v2_gene17086, Tp57577_TGAC_v2_gene304, Tp57577_TGAC_v2_gene40385, Tp57577_TGAC_v2_gene23790, Tp57577_TGAC_v2_gene28578, Tp57577_TGAC_v2_gene3469, Tp57577_TGAC_v2_gene419, Tp57577_TGAC_v2_gene16739, Tp57577_TGAC_v2_gene10286, Tp57577_TGAC_v2_gene1374, Tp57577_TGAC_v2_gene38620, Tp57577_TGAC_v2_gene4594, Tp57577_TGAC_v2_gene2580, Tp57577_TGAC_v2_gene12348, Tp57577_TGAC_v2_gene10801, Tp57577_TGAC_v2_gene8269, Tp57577_TGAC_v2_gene18731, Tp57577_TGAC_v2_gene26366, Tp57577_TGAC_v2_gene619, Tp57577_TGAC_v2_gene6363,
Tp57577_TGAC_v2_gene2756, Tp57577_TGAC_v2_gene11856, Tp57577_TGAC_v2_gene31023, Tp57577_TGAC_v2_gene3889, Tp57577_TGAC_v2_gene6857, Tp57577_TGAC_v2_gene12853, Tp57577_TGAC_v2_gene38197, Tp57577_TGAC_v2_gene33413, Tp57577_TGAC_v2_gene30837, Tp57577_TGAC_v2_gene16570, Tp57577_TGAC_v2_gene5837, Tp57577_TGAC_v2_gene39680, Tp57577_TGAC_v2_gene33892, Tp57577_TGAC_v2_gene6865, Tp57577_TGAC_v2_gene5188, Tp57577_TGAC_v2_gene28661, Tp57577_TGAC_v2_gene28528, Tp57577_TGAC_v2_gene15210, Tp57577_TGAC_v2_gene2651, Tp57577_TGAC_v2_gene16347, Tp57577_TGAC_v2_gene30070, Tp57577_TGAC_v2_gene34502, Tp57577_TGAC_v2_gene38710, Tp57577_TGAC_v2_gene24329, Tp57577_TGAC_v2_gene33174,
Tp57577_TGAC_v2_gene6067, Tp57577_TGAC_v2_gene10090, Tp57577_TGAC_v2_gene9084, Tp57577_TGAC_v2_gene9234, Tp57577_TGAC_v2_gene19500, Tp57577_TGAC_v2_gene22912, Tp57577_TGAC_v2_gene4545, Tp57577_TGAC_v2_gene37776, Tp57577_TGAC_v2_gene24718, Tp57577_TGAC_v2_gene2000, Tp57577_TGAC_v2_gene2398, Tp57577_TGAC_v2_gene36240, Tp57577_TGAC_v2_gene29786, Tp57577_TGAC_v2_gene29491, Tp57577_TGAC_v2_gene8030, Tp57577_TGAC_v2_gene2847, Tp57577_TGAC_v2_gene33235, Tp57577_TGAC_v2_gene10431, Tp57577_TGAC_v2_gene4116, Tp57577_TGAC_v2_gene11712, Tp57577_TGAC_v2_gene29891, Tp57577_TGAC_v2_gene2384, Tp57577_TGAC_v2_gene36613, Tp57577_TGAC_v2_gene35068, Tp57577_TGAC_v2_gene26596,
Tp57577_TGAC_v2_gene40697, Tp57577_TGAC_v2_gene15695, Tp57577_TGAC_v2_gene31767, Tp57577_TGAC_v2_gene11401, Tp57577_TGAC_v2_gene4581, Tp57577_TGAC_v2_gene23659, Tp57577_TGAC_v2_gene40471, Tp57577_TGAC_v2_gene31659, Tp57577_TGAC_v2_gene29682, Tp57577_TGAC_v2_gene27089, Tp57577_TGAC_v2_gene25987, Tp57577_TGAC_v2_gene9914, Tp57577_TGAC_v2_gene21837, Tp57577_TGAC_v2_gene17948, Tp57577_TGAC_v2_gene1660, Tp57577_TGAC_v2_gene35104, Tp57577_TGAC_v2_gene15731, Tp57577_TGAC_v2_gene24304, Tp57577_TGAC_v2_gene30990, Tp57577_TGAC_v2_gene33408, Tp57577_TGAC_v2_gene17245, Tp57577_TGAC_v2_gene6116, Tp57577_TGAC_v2_gene14625, Tp57577_TGAC_v2_gene33686, Tp57577_TGAC_v2_gene33340,
Tp57577_TGAC_v2_gene3064, Tp57577_TGAC_v2_gene37570, Tp57577_TGAC_v2_gene35504, Tp57577_TGAC_v2_gene4354, Tp57577_TGAC_v2_gene35034, Tp57577_TGAC_v2_gene2335, Tp57577_TGAC_v2_gene27472, Tp57577_TGAC_v2_gene20386, Tp57577_TGAC_v2_gene35144, Tp57577_TGAC_v2_gene7560, Tp57577_TGAC_v2_gene15332, Tp57577_TGAC_v2_gene3255, Tp57577_TGAC_v2_gene33168, Tp57577_TGAC_v2_gene32800, Tp57577_TGAC_v2_gene15299, Tp57577_TGAC_v2_gene2171, Tp57577_TGAC_v2_gene26653, Tp57577_TGAC_v2_gene2190, Tp57577_TGAC_v2_gene30093, Tp57577_TGAC_v2_gene30240, Tp57577_TGAC_v2_gene12321, Tp57577_TGAC_v2_gene31663, Tp57577_TGAC_v2_gene32319, Tp57577_TGAC_v2_gene14593, Tp57577_TGAC_v2_gene25839,
Tp57577_TGAC_v2_gene16212, Tp57577_TGAC_v2_gene36416, Tp57577_TGAC_v2_gene13825, Tp57577_TGAC_v2_gene31756, Tp57577_TGAC_v2_gene31854, Tp57577_TGAC_v2_gene11632, Tp57577_TGAC_v2_gene37739, Tp57577_TGAC_v2_gene247, Tp57577_TGAC_v2_gene26896, Tp57577_TGAC_v2_gene15526, Tp57577_TGAC_v2_gene10876, Tp57577_TGAC_v2_gene9371, Tp57577_TGAC_v2_gene30308, Tp57577_TGAC_v2_gene31574, Tp57577_TGAC_v2_gene40356, Tp57577_TGAC_v2_gene40691, Tp57577_TGAC_v2_gene13422, Tp57577_TGAC_v2_gene13374, Tp57577_TGAC_v2_gene3096, Tp57577_TGAC_v2_gene10300, Tp57577_TGAC_v2_gene37813, Tp57577_TGAC_v2_gene4750, Tp57577_TGAC_v2_gene38942, Tp57577_TGAC_v2_gene2968, Tp57577_TGAC_v2_gene33230,
Tp57577_TGAC_v2_gene3982, Tp57577_TGAC_v2_gene32106, Tp57577_TGAC_v2_gene1929, Tp57577_TGAC_v2_gene11980, Tp57577_TGAC_v2_gene39562, Tp57577_TGAC_v2_gene14047, Tp57577_TGAC_v2_gene37602, Tp57577_TGAC_v2_gene37987, Tp57577_TGAC_v2_gene39545, Tp57577_TGAC_v2_gene39536, Tp57577_TGAC_v2_gene34097, Tp57577_TGAC_v2_gene3756, Tp57577_TGAC_v2_gene3250, Tp57577_TGAC_v2_gene39108, Tp57577_TGAC_v2_gene2316, Tp57577_TGAC_v2_gene38031, Tp57577_TGAC_v2_gene9919, Tp57577_TGAC_v2_gene26576, Tp57577_TGAC_v2_gene27712, Tp57577_TGAC_v2_gene26524, Tp57577_TGAC_v2_gene14149, Tp57577_TGAC_v2_gene17769, Tp57577_TGAC_v2_gene28208, Tp57577_TGAC_v2_gene37938, Tp57577_TGAC_v2_gene36890,
Tp57577_TGAC_v2_gene13411, Tp57577_TGAC_v2_gene601, Tp57577_TGAC_v2_gene13874, Tp57577_TGAC_v2_gene7306, Tp57577_TGAC_v2_gene7221, Tp57577_TGAC_v2_gene15873, Tp57577_TGAC_v2_gene36733, Tp57577_TGAC_v2_gene36470, Tp57577_TGAC_v2_gene3343, Tp57577_TGAC_v2_gene24794, Tp57577_TGAC_v2_gene31524, Tp57577_TGAC_v2_gene27889, Tp57577_TGAC_v2_gene31365, Tp57577_TGAC_v2_gene19880, Tp57577_TGAC_v2_gene23373, Tp57577_TGAC_v2_gene11982, Tp57577_TGAC_v2_gene32004, Tp57577_TGAC_v2_gene21742, Tp57577_TGAC_v2_gene39427, Tp57577_TGAC_v2_gene9387, Tp57577_TGAC_v2_gene26523, Tp57577_TGAC_v2_gene11684, Tp57577_TGAC_v2_gene14560, Tp57577_TGAC_v2_gene36521, Tp57577_TGAC_v2_gene16336,
Tp57577_TGAC_v2_gene20591, Tp57577_TGAC_v2_gene23552, Tp57577_TGAC_v2_gene3884, Tp57577_TGAC_v2_gene34152, Tp57577_TGAC_v2_gene11133, Tp57577_TGAC_v2_gene11184, Tp57577_TGAC_v2_gene34948, Tp57577_TGAC_v2_gene22462, Tp57577_TGAC_v2_gene27312, Tp57577_TGAC_v2_gene33742, Tp57577_TGAC_v2_gene12431, Tp57577_TGAC_v2_gene22040, Tp57577_TGAC_v2_gene11419, Tp57577_TGAC_v2_gene9604, Tp57577_TGAC_v2_gene27415, Tp57577_TGAC_v2_gene28251, Tp57577_TGAC_v2_gene4057, Tp57577_TGAC_v2_gene24815, Tp57577_TGAC_v2_gene12142, Tp57577_TGAC_v2_gene27429, Tp57577_TGAC_v2_gene16970, Tp57577_TGAC_v2_gene37912, Tp57577_TGAC_v2_gene985, Tp57577_TGAC_v2_gene23242, Tp57577_TGAC_v2_gene21640,
Tp57577_TGAC_v2_gene36686, Tp57577_TGAC_v2_gene8399, Tp57577_TGAC_v2_gene18665, Tp57577_TGAC_v2_gene3848, Tp57577_TGAC_v2_gene2961, Tp57577_TGAC_v2_gene22110, Tp57577_TGAC_v2_gene33211, Tp57577_TGAC_v2_gene12620, Tp57577_TGAC_v2_gene39673, Tp57577_TGAC_v2_gene14390, Tp57577_TGAC_v2_gene36871, Tp57577_TGAC_v2_gene25983, Tp57577_TGAC_v2_gene33922, Tp57577_TGAC_v2_gene6904, Tp57577_TGAC_v2_gene33182, Tp57577_TGAC_v2_gene5549, Tp57577_TGAC_v2_gene21533, Tp57577_TGAC_v2_gene16064, Tp57577_TGAC_v2_gene18719, Tp57577_TGAC_v2_gene28516, Tp57577_TGAC_v2_gene12112, Tp57577_TGAC_v2_gene22558, Tp57577_TGAC_v2_gene31412, Tp57577_TGAC_v2_gene31246, Tp57577_TGAC_v2_gene16858,
Tp57577_TGAC_v2_gene10243, Tp57577_TGAC_v2_gene11863, Tp57577_TGAC_v2_gene17400, Tp57577_TGAC_v2_gene22017, Tp57577_TGAC_v2_gene5506, Tp57577_TGAC_v2_gene31619, Tp57577_TGAC_v2_gene26623, Tp57577_TGAC_v2_gene11006, Tp57577_TGAC_v2_gene29088, Tp57577_TGAC_v2_gene18669, Tp57577_TGAC_v2_gene249, Tp57577_TGAC_v2_gene37354, Tp57577_TGAC_v2_gene6386, Tp57577_TGAC_v2_gene10294, Tp57577_TGAC_v2_gene18423, Tp57577_TGAC_v2_gene27324, Tp57577_TGAC_v2_gene30783, Tp57577_TGAC_v2_gene37615, Tp57577_TGAC_v2_gene3719, Tp57577_TGAC_v2_gene21516, Tp57577_TGAC_v2_gene15782, Tp57577_TGAC_v2_gene22347, Tp57577_TGAC_v2_gene11093, Tp57577_TGAC_v2_gene30733, Tp57577_TGAC_v2_gene7789,
Tp57577_TGAC_v2_gene12120, Tp57577_TGAC_v2_gene30959, Tp57577_TGAC_v2_gene7500, Tp57577_TGAC_v2_gene35282, Tp57577_TGAC_v2_gene26090, Tp57577_TGAC_v2_gene35700, Tp57577_TGAC_v2_gene39455, Tp57577_TGAC_v2_gene19634, Tp57577_TGAC_v2_gene35063, Tp57577_TGAC_v2_gene22360, Tp57577_TGAC_v2_gene2940, Tp57577_TGAC_v2_gene24888, Tp57577_TGAC_v2_gene32953, Tp57577_TGAC_v2_gene11758, Tp57577_TGAC_v2_gene37827, Tp57577_TGAC_v2_gene34278, Tp57577_TGAC_v2_gene2849, Tp57577_TGAC_v2_gene33042, Tp57577_TGAC_v2_gene5473, Tp57577_TGAC_v2_gene18881, Tp57577_TGAC_v2_gene28189, Tp57577_TGAC_v2_gene30450, Tp57577_TGAC_v2_gene26600, Tp57577_TGAC_v2_gene29581, Tp57577_TGAC_v2_gene12480,
Tp57577_TGAC_v2_gene15794, Tp57577_TGAC_v2_gene3043, Tp57577_TGAC_v2_gene10454, Tp57577_TGAC_v2_gene23907, Tp57577_TGAC_v2_gene17035, Tp57577_TGAC_v2_gene34384, Tp57577_TGAC_v2_gene33674, Tp57577_TGAC_v2_gene38495, Tp57577_TGAC_v2_gene19612, Tp57577_TGAC_v2_gene21354, Tp57577_TGAC_v2_gene4507, Tp57577_TGAC_v2_gene9813, Tp57577_TGAC_v2_gene33949, Tp57577_TGAC_v2_gene36927, Tp57577_TGAC_v2_gene16898, Tp57577_TGAC_v2_gene18895, Tp57577_TGAC_v2_gene7133, Tp57577_TGAC_v2_gene7592, Tp57577_TGAC_v2_gene21832, Tp57577_TGAC_v2_gene36771, Tp57577_TGAC_v2_gene19135, Tp57577_TGAC_v2_gene2289, Tp57577_TGAC_v2_gene27851, Tp57577_TGAC_v2_gene40407, Tp57577_TGAC_v2_gene38452,
Tp57577_TGAC_v2_gene40741, Tp57577_TGAC_v2_gene34552, Tp57577_TGAC_v2_gene24835, Tp57577_TGAC_v2_gene7, Tp57577_TGAC_v2_gene20501, Tp57577_TGAC_v2_gene2337, Tp57577_TGAC_v2_gene5402, Tp57577_TGAC_v2_gene12672, Tp57577_TGAC_v2_gene22506, Tp57577_TGAC_v2_gene40266, Tp57577_TGAC_v2_gene25031, Tp57577_TGAC_v2_gene21539, Tp57577_TGAC_v2_gene35416, Tp57577_TGAC_v2_gene28407, Tp57577_TGAC_v2_gene21156, Tp57577_TGAC_v2_gene30982, Tp57577_TGAC_v2_gene18491, Tp57577_TGAC_v2_gene4570, Tp57577_TGAC_v2_gene10671, Tp57577_TGAC_v2_gene27570, Tp57577_TGAC_v2_gene26842, Tp57577_TGAC_v2_gene27318, Tp57577_TGAC_v2_gene4656, Tp57577_TGAC_v2_gene39759, Tp57577_TGAC_v2_gene25717,
Tp57577_TGAC_v2_gene988, Tp57577_TGAC_v2_gene2607, Tp57577_TGAC_v2_gene17069, Tp57577_TGAC_v2_gene9487, Tp57577_TGAC_v2_gene35600, Tp57577_TGAC_v2_gene25111, Tp57577_TGAC_v2_gene25587, Tp57577_TGAC_v2_gene5763, Tp57577_TGAC_v2_gene33387, Tp57577_TGAC_v2_gene14799, Tp57577_TGAC_v2_gene1995, Tp57577_TGAC_v2_gene20625
